A KEGG organism pathway
Organism: Mycobacterium florentinum (Prokaryotes > Bacteria > Actinomycetota > Mycobacterium)
Projected from a reference pathway through KEGG orthologs, so not all of it need apply to this organism.

## Genes
* wecA (MFLOJ_49980): decaprenyl-phosphate N-acetylglucosaminephosphotransferase [K02851; EC 2.7.8.33, 2.7.8.35]

The pathway described above: O-Antigen repeat unit biosynthesis - Mycobacterium florentinum
KEGG pathway mfj00542
Class: Metabolism > Glycan biosynthesis and metabolism

O-antigen is a repetitive glycan polymer synthesized as the most variable part in the lipopolysaccharide (LPS) biosynthesis (map00541). Structural diversity of O-antigen repeat units results from genetic diversity as summarized here for completely sequenced Escherichia coli genomes, many of which are for pathogenic strains.
